Lipid metabolism > lipid degradation > fatty acid degradation > auxiliary degradation activities > acyl-CoA thioesterase
Daucus carota, MapMan bin assignment (PLAZA 5.0)

Identifier: 5.7.3.5.4
Parent bin: Lipid metabolism > lipid degradation > fatty acid degradation > auxiliary degradation activities

Genes assigned to this bin (3):
- DCAR_007249
- DCAR_023651
- DCAR_026739
